# Polyketide sugar unit biosynthesis - Pseudomonas moorei
KEGG pathway pmor00523
Organism: Pseudomonas moorei (Prokaryotes > Bacteria > other Gammaproteobacteria > Pseudomonas)
Projected from a reference pathway through KEGG orthologs, so not all of it need apply to this organism.
Class: Metabolism > Metabolism of terpenoids and polyketides

[dTDP-L-Rha biosynthesis, Glc-1P => dTDP-L-Rha (module M00793, complete in this genome)]
(1) D-Glucose 1-phosphate => dTDP-glucose. dTTP + D-Glucose 1-phosphate <=> Diphosphate + dTDP-glucose (R02328, EC 2.7.7.24). Catalysed by glucose-1-phosphate thymidylyltransferase: rfbA (PMm318_A27830).
(2) dTDP-glucose => dTDP-4-oxo-6-deoxy-D-glucose. dTDP-glucose <=> dTDP-4-oxo-6-deoxy-D-glucose + H2O (R06513, EC 4.2.1.46). Catalysed by dTDP-glucose 4,6-dehydratase: rfbB (PMm318_A27810).
(3) dTDP-4-oxo-6-deoxy-D-glucose <=> dTDP-4-dehydro-beta-L-rhamnose (R06514, EC 5.1.3.13). Catalysed by dTDP-4-dehydrorhamnose 3,5-epimerase: rfbC_1 (PMm318_A14420), rfbC_2 (PMm318_A28190), rfbC_3 (PMm318_A57200).
(4) dTDP-4-dehydro-beta-L-rhamnose => dTDP-L-rhamnose. dTDP-L-rhamnose + NADP+ <=> dTDP-4-dehydro-beta-L-rhamnose + NADPH + H+ (R02777, EC 1.1.1.133). Catalysed by dTDP-4-dehydrorhamnose reductase: PMm318_A05810, rfbD (PMm318_A27820).

[Modules complete in this genome]
* dTDP-L-Rha biosynthesis, Glc-1P => dTDP-L-Rha (M00793)
